Transport, extracellular in Dorea formicigenerans ERR2230157 (part 1 of 2)
Subsystem of AGORA2 Dorea formicigenerans ERR2230157, a genome-scale metabolic model of Dorea formicigenerans ERR2230157, version 2.01. It holds 135 reactions and 107 genes.

1. meso-2,6-Diaminoheptanedioate transport via proton symport, reversible
   meso-2,6-Diaminoheptanedioate [extracellular space] + proton [extracellular space] ⇌ meso-2,6-Diaminoheptanedioate [cytosol] + proton [cytosol]

2. 4-aminobenzoic acid transport via proton symport
   4-Aminobenzoate [extracellular space] + proton [extracellular space] → 4-Aminobenzoate [cytosol] + proton [cytosol]

3. Acetaldehyde Reversible Transport
   Acetaldehyde [extracellular space] ⇌ Acetaldehyde [cytosol]
   MetaNetX MNXR95212

4. N-Acetyl-D-glucosamine transport via PEP:Pyr PTS, EC 2.7.1.69
   N-acetyl-D-glucosamine [extracellular space] + Phosphoenolpyruvate [cytosol] → N-acetyl-D-glucosamine 6-phosphate(2-) [cytosol] + Pyruvate [cytosol]
   Genes: (ERR2230157.contigs.RAST.CDS.2319 or ERR2230157.contigs.RAST.CDS.2314) and unknown genes
   MetaNetX MNXR81468

5. acetate transporter
   Acetate [extracellular space] ⇌ Acetate [cytosol]

6. Adenosylcobalamin transport via ABC system
   Adenosylcobalamin [extracellular space] + ATP [cytosol] + Water [cytosol] → Adenosylcobalamin [cytosol] + ADP [cytosol] + proton [cytosol] + hydrogenphosphate [cytosol]
   Genes: ERR2230157.contigs.RAST.CDS.2960 and ERR2230157.contigs.RAST.CDS.2958 and ERR2230157.contigs.RAST.CDS.2959
   MetaNetX MNXR79875

7. L-alanyl-L-aspartate transport via ABC system
   L-alanyl-L-aspartate [extracellular space] + ATP [cytosol] + Water [cytosol] → ADP [cytosol] + L-alanyl-L-aspartate [cytosol] + proton [cytosol] + hydrogenphosphate [cytosol]
   Genes: (ERR2230157.contigs.RAST.CDS.551 or ERR2230157.contigs.RAST.CDS.865 or ERR2230157.contigs.RAST.CDS.3223) or ERR2230157.contigs.RAST.CDS.863 or (ERR2230157.contigs.RAST.CDS.552 or ERR2230157.contigs.RAST.CDS.3224 or ERR2230157.contigs.RAST.CDS.864) or (ERR2230157.contigs.RAST.CDS.861 or ERR2230157.contigs.RAST.CDS.2233 or ERR2230157.contigs.RAST.CDS.555)
   MetaNetX MNXR66728

8. L-alanyl-L-glutamine transport via ABC system
   L-alanyl-L-glutamine [extracellular space] + ATP [cytosol] + Water [cytosol] → ADP [cytosol] + L-alanyl-L-glutamine [cytosol] + proton [cytosol] + hydrogenphosphate [cytosol]
   Genes: (ERR2230157.contigs.RAST.CDS.3223 or ERR2230157.contigs.RAST.CDS.551 or ERR2230157.contigs.RAST.CDS.865) or ERR2230157.contigs.RAST.CDS.863 or (ERR2230157.contigs.RAST.CDS.864 or ERR2230157.contigs.RAST.CDS.552 or ERR2230157.contigs.RAST.CDS.3224) or (ERR2230157.contigs.RAST.CDS.861 or ERR2230157.contigs.RAST.CDS.2233 or ERR2230157.contigs.RAST.CDS.555)
   MetaNetX MNXR66733

9. L-alanyl-L-glutamate transport via ABC system
   L-alanyl-L-glutamate [extracellular space] + ATP [cytosol] + Water [cytosol] → ADP [cytosol] + L-alanyl-L-glutamate [cytosol] + proton [cytosol] + hydrogenphosphate [cytosol]
   Genes: (ERR2230157.contigs.RAST.CDS.3223 or ERR2230157.contigs.RAST.CDS.865 or ERR2230157.contigs.RAST.CDS.551) or ERR2230157.contigs.RAST.CDS.863 or (ERR2230157.contigs.RAST.CDS.552 or ERR2230157.contigs.RAST.CDS.3224 or ERR2230157.contigs.RAST.CDS.864) or (ERR2230157.contigs.RAST.CDS.2233 or ERR2230157.contigs.RAST.CDS.555 or ERR2230157.contigs.RAST.CDS.861)
   MetaNetX MNXR27782

10. L-alanylglycine transport via ABC system
   L-alanylglycine [extracellular space] + ATP [cytosol] + Water [cytosol] → ADP [cytosol] + L-alanylglycine [cytosol] + proton [cytosol] + hydrogenphosphate [cytosol]
   Genes: (ERR2230157.contigs.RAST.CDS.3223 or ERR2230157.contigs.RAST.CDS.551 or ERR2230157.contigs.RAST.CDS.865) or ERR2230157.contigs.RAST.CDS.863 or (ERR2230157.contigs.RAST.CDS.552 or ERR2230157.contigs.RAST.CDS.3224 or ERR2230157.contigs.RAST.CDS.864) or (ERR2230157.contigs.RAST.CDS.861 or ERR2230157.contigs.RAST.CDS.555 or ERR2230157.contigs.RAST.CDS.2233)
   MetaNetX MNXR66734

11. L-alanyl-L-histidine transport via ABC system
   L-alanyl-L-histidine [extracellular space] + ATP [cytosol] + Water [cytosol] → ADP [cytosol] + L-alanyl-L-histidine [cytosol] + proton [cytosol] + hydrogenphosphate [cytosol]
   Genes: (ERR2230157.contigs.RAST.CDS.3223 or ERR2230157.contigs.RAST.CDS.865 or ERR2230157.contigs.RAST.CDS.551) or ERR2230157.contigs.RAST.CDS.863 or (ERR2230157.contigs.RAST.CDS.3224 or ERR2230157.contigs.RAST.CDS.552 or ERR2230157.contigs.RAST.CDS.864) or (ERR2230157.contigs.RAST.CDS.861 or ERR2230157.contigs.RAST.CDS.2233 or ERR2230157.contigs.RAST.CDS.555)
   MetaNetX MNXR66735

12. L-alanyl-L-leucine transport via ABC system
   L-alanyl-L-leucine [extracellular space] + ATP [cytosol] + Water [cytosol] → ADP [cytosol] + L-alanyl-L-leucine [cytosol] + proton [cytosol] + hydrogenphosphate [cytosol]
   Genes: (ERR2230157.contigs.RAST.CDS.551 or ERR2230157.contigs.RAST.CDS.865 or ERR2230157.contigs.RAST.CDS.3223) or ERR2230157.contigs.RAST.CDS.863 or (ERR2230157.contigs.RAST.CDS.552 or ERR2230157.contigs.RAST.CDS.3224 or ERR2230157.contigs.RAST.CDS.864) or (ERR2230157.contigs.RAST.CDS.861 or ERR2230157.contigs.RAST.CDS.555 or ERR2230157.contigs.RAST.CDS.2233)
   MetaNetX MNXR66736

13. L-alanyl-L-threonine transport via ABC system
   L-alanyl-L-threonine [extracellular space] + ATP [cytosol] + Water [cytosol] → ADP [cytosol] + L-alanyl-L-threonine [cytosol] + proton [cytosol] + hydrogenphosphate [cytosol]
   Genes: (ERR2230157.contigs.RAST.CDS.3223 or ERR2230157.contigs.RAST.CDS.865 or ERR2230157.contigs.RAST.CDS.551) or ERR2230157.contigs.RAST.CDS.863 or (ERR2230157.contigs.RAST.CDS.864 or ERR2230157.contigs.RAST.CDS.3224 or ERR2230157.contigs.RAST.CDS.552) or (ERR2230157.contigs.RAST.CDS.861 or ERR2230157.contigs.RAST.CDS.555 or ERR2230157.contigs.RAST.CDS.2233)
   MetaNetX MNXR79909

14. Alanine-Sodium symporter
   L-alanine [extracellular space] + Sodium [extracellular space] ⇌ L-alanine [cytosol] + Sodium [cytosol]
   Genes: ERR2230157.contigs.RAST.CDS.824
   MetaNetX MNXR637

15. Allatoin transport in via proton symport
   Allantoin [extracellular space] + proton [extracellular space] ⇌ Allantoin [cytosol] + proton [cytosol]
   Genes: ERR2230157.contigs.RAST.CDS.1210
   MetaNetX MNXR81660

16. arbutin transport via PEP:Pyr PTS
   Arbutin [extracellular space] + Phosphoenolpyruvate [cytosol] → Arbutin 6-phosphate [cytosol] + Pyruvate [cytosol]
   Genes: (ERR2230157.contigs.RAST.CDS.2319 or ERR2230157.contigs.RAST.CDS.2314) and unknown genes
   MetaNetX MNXR27756

17. L-arabinose transport via ABC system, EC 3.6.3.17
   L-arabinose [extracellular space] + ATP [cytosol] + Water [cytosol] → ADP [cytosol] + L-arabinose [cytosol] + proton [cytosol] + hydrogenphosphate [cytosol]
   Genes: (ERR2230157.contigs.RAST.CDS.2736 and ERR2230157.contigs.RAST.CDS.2737 and unknown gene) or ERR2230157.contigs.RAST.CDS.495
   MetaNetX MNXR774

18. arsenobetaine transport in via proton symport
   Arsenobetaine [extracellular space] + proton [extracellular space] ⇌ Arsenobetaine [cytosol] + proton [cytosol]
   Genes: ERR2230157.contigs.RAST.CDS.1156 or ERR2230157.contigs.RAST.CDS.2140
   MetaNetX MNXR79899

19. Biotin transport via ABC system
   ATP [cytosol] + Biotin [extracellular space] + Water [cytosol] → ADP [cytosol] + Biotin [cytosol] + proton [cytosol] + hydrogenphosphate [cytosol]
   Genes: ERR2230157.contigs.RAST.CDS.3076 or ERR2230157.contigs.RAST.CDS.3203
   MetaNetX MNXR27598

20. butanesulfonate transport via ABC system
   ATP [cytosol] + butanesulfonate [extracellular space] + Water [cytosol] → ADP [cytosol] + butanesulfonate [cytosol] + proton [cytosol] + hydrogenphosphate [cytosol]
   Genes: unknown gene and ERR2230157.contigs.RAST.CDS.2997 and ERR2230157.contigs.RAST.CDS.3000
   MetaNetX MNXR55116

21. Calcium transport via proton antiport, irreversible
   calcium(2+) [extracellular space] + proton [cytosol] → calcium(2+) [cytosol] + proton [extracellular space]
   MetaNetX MNXR1036

22. Cob(1)alamin transport via ABC system, EC 3.6.3.33
   ATP [cytosol] + Cob(I)alamin [extracellular space] + Water [cytosol] → ADP [cytosol] + Cob(I)alamin [cytosol] + proton [cytosol] + hydrogenphosphate [cytosol]
   Genes: ERR2230157.contigs.RAST.CDS.2959 and unknown gene and ERR2230157.contigs.RAST.CDS.2958 and ERR2230157.contigs.RAST.CDS.2960
   MetaNetX MNXR81871

23. Cob(II)alamin transport via ABC system
   ATP [cytosol] + Cob(II)alamin [extracellular space] + Water [cytosol] → ADP [cytosol] + Cob(II)alamin [cytosol] + proton [cytosol] + hydrogenphosphate [cytosol]
   Genes: ERR2230157.contigs.RAST.CDS.2959 and ERR2230157.contigs.RAST.CDS.2958 and ERR2230157.contigs.RAST.CDS.2960
   MetaNetX MNXR79901

24. cadmium transport out via ABC system, EC 3.6.3.3, 3.6.3.46
   ATP [cytosol] + Cadmium [cytosol] + Water [cytosol] → ADP [cytosol] + Cadmium [extracellular space] + proton [cytosol] + hydrogenphosphate [cytosol]
   Genes: ERR2230157.contigs.RAST.CDS.2620 or ERR2230157.contigs.RAST.CDS.725 or ERR2230157.contigs.RAST.CDS.117 or ERR2230157.contigs.RAST.CDS.3180 or ERR2230157.contigs.RAST.CDS.55 or ERR2230157.contigs.RAST.CDS.2618 or ERR2230157.contigs.RAST.CDS.3213 or ERR2230157.contigs.RAST.CDS.3177
   MetaNetX MNXR19981

25. L-cysteinylglycine transport via ABC system
   ATP [cytosol] + L-cysteinylglycine [extracellular space] + Water [cytosol] → ADP [cytosol] + L-cysteinylglycine [cytosol] + proton [cytosol] + hydrogenphosphate [cytosol]
   Genes: (ERR2230157.contigs.RAST.CDS.551 or ERR2230157.contigs.RAST.CDS.865 or ERR2230157.contigs.RAST.CDS.3223) or ERR2230157.contigs.RAST.CDS.863 or (ERR2230157.contigs.RAST.CDS.3224 or ERR2230157.contigs.RAST.CDS.552 or ERR2230157.contigs.RAST.CDS.864) or (ERR2230157.contigs.RAST.CDS.861 or ERR2230157.contigs.RAST.CDS.2233 or ERR2230157.contigs.RAST.CDS.555)
   MetaNetX MNXR1130

26. CO2 Transporter via Diffusion
   Carbon dioxide [extracellular space] ⇌ Carbon dioxide [cytosol]
   MetaNetX MNXR96810

27. cobalt transport in/out via permease (no H+)
   Co2+ [cytosol] ⇌ Co2+ [extracellular space]
   Genes: ERR2230157.contigs.RAST.CDS.1654
   MetaNetX MNXR82021

28. chromate transport out via proton antiport
   chromate [cytosol] + proton [extracellular space] ⇌ chromate [extracellular space] + proton [cytosol]
   Genes: ERR2230157.contigs.RAST.CDS.3320
   MetaNetX MNXR79905

29. cytosine transport in via proton symport
   cytosine [extracellular space] + proton [extracellular space] → cytosine [cytosol] + proton [cytosol]
   Genes: ERR2230157.contigs.RAST.CDS.1210

30. L-cysteine reversible transport via proton symport
   L-cysteine [extracellular space] + proton [extracellular space] ⇌ L-cysteine [cytosol] + proton [cytosol]

31. Fatty acid (dodecanoate) transport via facilitated irreversible diffusion
   laurate [extracellular space] ⇌ laurate [cytosol]
   MetaNetX MNXR1481

32. Deoxyribose transport via ABC system
   ATP [cytosol] + 2-deoxy-D-ribose [extracellular space] + Water [cytosol] → ADP [cytosol] + 2-deoxy-D-ribose [cytosol] + proton [cytosol] + hydrogenphosphate [cytosol]
   Genes: unknown genes and (ERR2230157.contigs.RAST.CDS.1902 or ERR2230157.contigs.RAST.CDS.1529) and ERR2230157.contigs.RAST.CDS.1504
   MetaNetX MNXR53371

33. ethanesulfonate transport via ABC system
   ATP [cytosol] + ethanesulfonate [extracellular space] + Water [cytosol] → ADP [cytosol] + ethanesulfonate [cytosol] + proton [cytosol] + hydrogenphosphate [cytosol]
   Genes: ERR2230157.contigs.RAST.CDS.3000 and unknown gene and ERR2230157.contigs.RAST.CDS.2997
   MetaNetX MNXR68817

34. ethanol reversible transport via proton symport
   Ethanol [extracellular space] + proton [extracellular space] ⇌ Ethanol [cytosol] + proton [cytosol]

35. iron (II) transport via ABC system
   ATP [cytosol] + Fe2+ [extracellular space] + Water [cytosol] → ADP [cytosol] + Fe2+ [cytosol] + proton [cytosol] + hydrogenphosphate [cytosol]
   Genes: ERR2230157.contigs.RAST.CDS.379 or ERR2230157.contigs.RAST.CDS.3185 or ERR2230157.contigs.RAST.CDS.1193
   MetaNetX MNXR2211

36. iron (III) transport via ABC system, EC 3.6.3.30
   ATP [cytosol] + Fe3+ [extracellular space] + Water [cytosol] → ADP [cytosol] + Fe3+ [cytosol] + proton [cytosol] + hydrogenphosphate [cytosol]
   MetaNetX MNXR2227

37. Folate Transport via Proton Symport
   Folate [extracellular space] + proton [extracellular space] ⇌ Folate [cytosol] + proton [cytosol]
   MetaNetX MNXR99612

38. formate transport in via proton symport
   Formate [extracellular space] + proton [extracellular space] ⇌ Formate [cytosol] + proton [cytosol]
   Genes: ERR2230157.contigs.RAST.CDS.1463
   MetaNetX MNXR2278

39. D-fructose transport via PEP:Pyr PTS
   D-Fructose [extracellular space] + Phosphoenolpyruvate [cytosol] → D-Fructose 1-phosphate [cytosol] + Pyruvate [cytosol]
   Genes: ERR2230157.contigs.RAST.CDS.2317 and (ERR2230157.contigs.RAST.CDS.2319 or ERR2230157.contigs.RAST.CDS.2314) and ERR2230157.contigs.RAST.CDS.2317 and unknown gene and ERR2230157.contigs.RAST.CDS.2317
   MetaNetX MNXR82881

40. fumarate reversible transport via symport
   Fumarate [extracellular space] + proton [extracellular space] ⇌ Fumarate [cytosol] + proton [cytosol]
   Genes: ERR2230157.contigs.RAST.CDS.321
   MetaNetX MNXR2345

41. Galactitol transport via PEP:Pyr PTS
   galactitol [extracellular space] + Phosphoenolpyruvate [cytosol] → Galactitol 1-phosphate [cytosol] + Pyruvate [cytosol]
   Genes: unknown genes and (ERR2230157.contigs.RAST.CDS.2319 or ERR2230157.contigs.RAST.CDS.2314) and unknown genes
   MetaNetX MNXR2532

42. D-galactose transport via ABC system, EC 3.6.3.17
   ATP [cytosol] + D-Galactose [extracellular space] + Water [cytosol] → ADP [cytosol] + D-Galactose [cytosol] + proton [cytosol] + hydrogenphosphate [cytosol]
   Genes: ERR2230157.contigs.RAST.CDS.2445 and ERR2230157.contigs.RAST.CDS.2446 and ERR2230157.contigs.RAST.CDS.2450
   MetaNetX MNXR50923

43. D-glucosamine transport via PEP:Pyr PTS
   D-Glucosamine [extracellular space] + Phosphoenolpyruvate [cytosol] → D-Glucosamine 6-phosphate [cytosol] + Pyruvate [cytosol]
   Genes: (ERR2230157.contigs.RAST.CDS.2319 or ERR2230157.contigs.RAST.CDS.2314) and unknown gene
   MetaNetX MNXR2545

44. Glycoaldehydye reversible transport
   glycolaldehyde [extracellular space] ⇌ glycolaldehyde [cytosol]
   MetaNetX MNXR2566

45. D-glucose transport via ABC system, EC 3.6.3.17
   ATP [cytosol] + D-glucose [extracellular space] + Water [cytosol] → ADP [cytosol] + D-glucose [cytosol] + proton [cytosol] + hydrogenphosphate [cytosol]
   Genes: (ERR2230157.contigs.RAST.CDS.2737 and ERR2230157.contigs.RAST.CDS.2736 and unknown gene) or ERR2230157.contigs.RAST.CDS.495
   MetaNetX MNXR93922

46. D-glucose transport via PEP:Pyr PTS
   D-glucose [extracellular space] + Phosphoenolpyruvate [cytosol] → D-Glucose 6-phosphate [cytosol] + Pyruvate [cytosol]
   Genes: unknown gene and (ERR2230157.contigs.RAST.CDS.2319 or ERR2230157.contigs.RAST.CDS.2314) and unknown genes
   MetaNetX MNXR93928

47. L-glutamine transport via ABC system, EC 3.6.3.21
   ATP [cytosol] + L-glutamine [extracellular space] + Water [cytosol] → ADP [cytosol] + L-glutamine [cytosol] + proton [cytosol] + hydrogenphosphate [cytosol]
   Genes: ERR2230157.contigs.RAST.CDS.2456 and unknown genes
   MetaNetX MNXR2704

48. L-glutamate transport via proton symport, reversible
   L-glutamate [extracellular space] + proton [extracellular space] ⇌ L-glutamate [cytosol] + proton [cytosol]
   Genes: ERR2230157.contigs.RAST.CDS.2946 or ERR2230157.contigs.RAST.CDS.2512
   MetaNetX MNXR31615

49. Glycyl-L-asparagine transport via ABC system
   ATP [cytosol] + Glycyl-L-asparagine [extracellular space] + Water [cytosol] → ADP [cytosol] + Glycyl-L-asparagine [cytosol] + proton [cytosol] + hydrogenphosphate [cytosol]
   Genes: (ERR2230157.contigs.RAST.CDS.3223 or ERR2230157.contigs.RAST.CDS.551 or ERR2230157.contigs.RAST.CDS.865) or ERR2230157.contigs.RAST.CDS.863 or (ERR2230157.contigs.RAST.CDS.864 or ERR2230157.contigs.RAST.CDS.3224 or ERR2230157.contigs.RAST.CDS.552) or (ERR2230157.contigs.RAST.CDS.555 or ERR2230157.contigs.RAST.CDS.2233 or ERR2230157.contigs.RAST.CDS.861)
   MetaNetX MNXR66738

50. Glycyl-L-aspartate transport via ABC system
   ATP [cytosol] + Glycyl-L-aspartate [extracellular space] + Water [cytosol] → ADP [cytosol] + Glycyl-L-aspartate [cytosol] + proton [cytosol] + hydrogenphosphate [cytosol]
   Genes: (ERR2230157.contigs.RAST.CDS.551 or ERR2230157.contigs.RAST.CDS.865 or ERR2230157.contigs.RAST.CDS.3223) or ERR2230157.contigs.RAST.CDS.863 or (ERR2230157.contigs.RAST.CDS.864 or ERR2230157.contigs.RAST.CDS.552 or ERR2230157.contigs.RAST.CDS.3224) or (ERR2230157.contigs.RAST.CDS.861 or ERR2230157.contigs.RAST.CDS.2233 or ERR2230157.contigs.RAST.CDS.555)
   MetaNetX MNXR66732

51. Glycine betaine transport via proton symport, reversible
   glycine betaine [extracellular space] + proton [extracellular space] ⇌ glycine betaine [cytosol] + proton [cytosol]
   Genes: ERR2230157.contigs.RAST.CDS.2140 or ERR2230157.contigs.RAST.CDS.1156
   MetaNetX MNXR2745

52. sn-Glycerol 3-phosphate transport via ABC system, EC 3.6.3.20
   ATP [cytosol] + Glycerol 3-phosphate [extracellular space] + Water [cytosol] → ADP [cytosol] + Glycerol 3-phosphate [cytosol] + proton [cytosol] + hydrogenphosphate [cytosol]
   Genes: ERR2230157.contigs.RAST.CDS.3292
   MetaNetX MNXR2750

53. Gly-Cys ABC transporter
   ATP [cytosol] + Gly-Cys [extracellular space] + Water [cytosol] → ADP [cytosol] + Gly-Cys [cytosol] + proton [cytosol] + hydrogenphosphate [cytosol]
   Genes: (ERR2230157.contigs.RAST.CDS.3223 or ERR2230157.contigs.RAST.CDS.865 or ERR2230157.contigs.RAST.CDS.551) or ERR2230157.contigs.RAST.CDS.863 or (ERR2230157.contigs.RAST.CDS.864 or ERR2230157.contigs.RAST.CDS.3224 or ERR2230157.contigs.RAST.CDS.552) or (ERR2230157.contigs.RAST.CDS.861 or ERR2230157.contigs.RAST.CDS.2233 or ERR2230157.contigs.RAST.CDS.555)
   MetaNetX MNXR29608

54. Glycyl-L-glutamine transport via ABC system
   ATP [cytosol] + Glycyl-L-glutamine [extracellular space] + Water [cytosol] → ADP [cytosol] + Glycyl-L-glutamine [cytosol] + proton [cytosol] + hydrogenphosphate [cytosol]
   Genes: (ERR2230157.contigs.RAST.CDS.3223 or ERR2230157.contigs.RAST.CDS.865 or ERR2230157.contigs.RAST.CDS.551) or ERR2230157.contigs.RAST.CDS.863 or (ERR2230157.contigs.RAST.CDS.864 or ERR2230157.contigs.RAST.CDS.552 or ERR2230157.contigs.RAST.CDS.3224) or (ERR2230157.contigs.RAST.CDS.861 or ERR2230157.contigs.RAST.CDS.555 or ERR2230157.contigs.RAST.CDS.2233)
   MetaNetX MNXR66739

55. Glycyl-L-glutamate transport via ABC system
   ATP [cytosol] + Glycyl-L-glutamate [extracellular space] + Water [cytosol] → ADP [cytosol] + Glycyl-L-glutamate [cytosol] + proton [cytosol] + hydrogenphosphate [cytosol]
   Genes: (ERR2230157.contigs.RAST.CDS.3223 or ERR2230157.contigs.RAST.CDS.551 or ERR2230157.contigs.RAST.CDS.865) or ERR2230157.contigs.RAST.CDS.863 or (ERR2230157.contigs.RAST.CDS.3224 or ERR2230157.contigs.RAST.CDS.552 or ERR2230157.contigs.RAST.CDS.864) or (ERR2230157.contigs.RAST.CDS.861 or ERR2230157.contigs.RAST.CDS.2233 or ERR2230157.contigs.RAST.CDS.555)
   MetaNetX MNXR66729

56. Transport of Glycylleucine by the Apical Pept1 Amino Acid Transporters
   Glycylleucine [extracellular space] + proton [extracellular space] → Glycylleucine [cytosol] + proton [cytosol]
   Genes: (ERR2230157.contigs.RAST.CDS.865 or ERR2230157.contigs.RAST.CDS.551 or ERR2230157.contigs.RAST.CDS.3223) or ERR2230157.contigs.RAST.CDS.863 or (ERR2230157.contigs.RAST.CDS.3224 or ERR2230157.contigs.RAST.CDS.552 or ERR2230157.contigs.RAST.CDS.864) or (ERR2230157.contigs.RAST.CDS.861 or ERR2230157.contigs.RAST.CDS.555 or ERR2230157.contigs.RAST.CDS.2233)
   MetaNetX MNXR100350

57. Glycyl-L-methionine transport via ABC system
   ATP [cytosol] + Glycyl-L-methionine [extracellular space] + Water [cytosol] → ADP [cytosol] + Glycyl-L-methionine [cytosol] + proton [cytosol] + hydrogenphosphate [cytosol]
   Genes: (ERR2230157.contigs.RAST.CDS.3223 or ERR2230157.contigs.RAST.CDS.551 or ERR2230157.contigs.RAST.CDS.865) or ERR2230157.contigs.RAST.CDS.863 or (ERR2230157.contigs.RAST.CDS.552 or ERR2230157.contigs.RAST.CDS.3224 or ERR2230157.contigs.RAST.CDS.864) or (ERR2230157.contigs.RAST.CDS.861 or ERR2230157.contigs.RAST.CDS.2233 or ERR2230157.contigs.RAST.CDS.555)
   MetaNetX MNXR66730

58. Glycyl-L-phenylalanine transport via ABC system
   ATP [cytosol] + Glycylphenylalanine [extracellular space] + Water [cytosol] → ADP [cytosol] + Glycylphenylalanine [cytosol] + proton [cytosol] + hydrogenphosphate [cytosol]
   Genes: (ERR2230157.contigs.RAST.CDS.551 or ERR2230157.contigs.RAST.CDS.865 or ERR2230157.contigs.RAST.CDS.3223) or ERR2230157.contigs.RAST.CDS.863 or (ERR2230157.contigs.RAST.CDS.864 or ERR2230157.contigs.RAST.CDS.552 or ERR2230157.contigs.RAST.CDS.3224) or (ERR2230157.contigs.RAST.CDS.555 or ERR2230157.contigs.RAST.CDS.2233 or ERR2230157.contigs.RAST.CDS.861)
   MetaNetX MNXR29610

59. Glycyl-L-proline transport via ABC system
   ATP [cytosol] + Glycylproline [extracellular space] + Water [cytosol] → ADP [cytosol] + Glycylproline [cytosol] + proton [cytosol] + hydrogenphosphate [cytosol]
   Genes: (ERR2230157.contigs.RAST.CDS.3223 or ERR2230157.contigs.RAST.CDS.865 or ERR2230157.contigs.RAST.CDS.551) or ERR2230157.contigs.RAST.CDS.863 or (ERR2230157.contigs.RAST.CDS.864 or ERR2230157.contigs.RAST.CDS.3224 or ERR2230157.contigs.RAST.CDS.552) or (ERR2230157.contigs.RAST.CDS.861 or ERR2230157.contigs.RAST.CDS.555 or ERR2230157.contigs.RAST.CDS.2233)
   MetaNetX MNXR27780

60. Glycyl-L-tyrosine transport via ABC system
   ATP [cytosol] + Glycyl-L-tyrosine [extracellular space] + Water [cytosol] → ADP [cytosol] + Glycyl-L-tyrosine [cytosol] + proton [cytosol] + hydrogenphosphate [cytosol]
   Genes: (ERR2230157.contigs.RAST.CDS.865 or ERR2230157.contigs.RAST.CDS.551 or ERR2230157.contigs.RAST.CDS.3223) or ERR2230157.contigs.RAST.CDS.863 or (ERR2230157.contigs.RAST.CDS.3224 or ERR2230157.contigs.RAST.CDS.552 or ERR2230157.contigs.RAST.CDS.864) or (ERR2230157.contigs.RAST.CDS.861 or ERR2230157.contigs.RAST.CDS.555 or ERR2230157.contigs.RAST.CDS.2233)
   MetaNetX MNXR29611